Organism: Aspergillus carbonarius ITEM 5010. Proteins placed by automatic annotation (unreviewed entries).

Sub-pathway: L-valine from pyruvate
Step 1 of 4: acetolactate synthase (EC 2.2.1.6). Genes: ASPCADRAFT_507019 (A0A1R3RKZ9), ASPCADRAFT_206747 (A0A1R3RQ09)
  2 pyruvate + H(+) = (2S)-2-acetolactate + CO2 [RHEA:25249]
Step 2 of 4: ketol-acid reductoisomerase (NADP(+)) (EC 1.1.1.86); ketol-acid reductoisomerase [NAD(P)(+)] (EC 1.1.1.383). Genes: ASPCADRAFT_208754 (A0A1R3RIC7)
  (2R)-2,3-dihydroxy-3-methylbutanoate + NADP(+) = (2S)-2-acetolactate + NADPH + H(+) [RHEA:22068]
  (2R,3R)-2,3-dihydroxy-3-methylpentanoate + NADP(+) = (S)-2-ethyl-2-hydroxy-3-oxobutanoate + NADPH + H(+) [RHEA:13493]
Step 3 of 4: dihydroxy-acid dehydratase (EC 4.2.1.9). Genes: ASPCADRAFT_133156 (A0A1R3RE53), ASPCADRAFT_209615 (A0A1R3REQ1)
  (2R)-2,3-dihydroxy-3-methylbutanoate = 3-methyl-2-oxobutanoate + H2O [RHEA:24809]
  (2R,3R)-2,3-dihydroxy-3-methylpentanoate = (S)-3-methyl-2-oxopentanoate + H2O [RHEA:27694]
Step 3 of 4: dihydroxy-acid dehydratase (EC 4.2.1.9). Genes: ASPCADRAFT_505558 (A0A1R3RRM0)
  (2R,3R)-2,3-dihydroxy-3-methylpentanoate = (S)-3-methyl-2-oxopentanoate + H2O [RHEA:27694]
  (2R)-2,3-dihydroxy-3-methylbutanoate = 3-methyl-2-oxobutanoate + H2O [RHEA:24809]

Not placed at a step:
Other members. Genes: ASPCADRAFT_205082 (A0A1R3RTL0)

Pathway: L-valine biosynthesis (amino-acid biosynthesis) in Aspergillus carbonarius ITEM 5010.
